Organism: Amborella trichopoda
Source: MapMan bin assignment (PLAZA 5.0)

Genes assigned to this bin (2):
- ATR0598G219
- ATR0618G091

MapMan bin: Multi-process regulation > circadian clock system > evening element regulation > Evening Complex (EC) > component ELF4
Identifier: 27.1.6.3.3
Parent bin: Multi-process regulation > circadian clock system > evening element regulation > Evening Complex (EC)
